MapMan bin: Cell cycle organisation > mitosis and meiosis > meiotic recombination > DNA strand exchange > HOP2-MND1 presynaptic filament stabilization complex
Species: Setaria viridis
Database: MapMan bin assignment (PLAZA 5.0)
Identifier: 13.3.5.4.5
Parent bin: Cell cycle organisation > mitosis and meiosis > meiotic recombination > DNA strand exchange
Child terms with annotated genes: Cell cycle organisation > mitosis and meiosis > meiotic recombination > DNA strand exchange > HOP2-MND1 presynaptic filament stabilization complex > component MND1 (1); Cell cycle organisation > mitosis and meiosis > meiotic recombination > DNA strand exchange > HOP2-MND1 presynaptic filament stabilization complex > component HOP2 (1)

Cell cycle organisation > mitosis and meiosis > meiotic recombination > DNA strand exchange > HOP2-MND1 presynaptic filament stabilization complex > component MND1 (1):
- LOC117846457 (meiotic nuclear division protein 1 homolog)

Cell cycle organisation > mitosis and meiosis > meiotic recombination > DNA strand exchange > HOP2-MND1 presynaptic filament stabilization complex > component HOP2 (1):
LOC117840693
